Organism: Brassica oleracea var. oleracea. Proteins placed by automatic annotation (unreviewed entries).

Sub-pathway: isopentenyl diphosphate from 1-deoxy-D-xylulose 5-phosphate
Step 1 of 6: 1-deoxy-D-xylulose-5-phosphate reductoisomerase (EC 1.1.1.267). Genes: Bo3g107120 (A0A0D3BFM6), Bo9g015200 (A0A0D3E1W7)
  2-C-methyl-D-erythritol 4-phosphate + NADP(+) = 1-deoxy-D-xylulose 5-phosphate + NADPH + H(+) [RHEA:13717]
Step 4 of 6: 2-C-methyl-D-erythritol 2,4-cyclodiphosphate synthase (EC 4.6.1.12). Genes: Bo9g030600 (A0A0D3E415), Bo9g033940 (A0A0D3E4F1)
  4-CDP-2-C-methyl-D-erythritol 2-phosphate = 2-C-methyl-D-erythritol 2,4-cyclic diphosphate + CMP [RHEA:23864]

Not placed at a step:
Other members. Genes: Bo2g136340 (A0A0D3AVI5)

Pathway: isopentenyl diphosphate biosynthesis via DXP pathway (isoprenoid biosynthesis) in Brassica oleracea var. oleracea.
